Organism: Sulfobacillus thermosulfidooxidans DSM 9293. Proteins placed by automatic annotation (unreviewed entries).

Sub-pathway: sirohydrochlorin from precorrin-2
Step 1 of 1: precorrin-2 dehydrogenase (EC 1.3.1.76). Genes: SAMN00768000_1827 (A0A1W1WEP0), SAMN00768000_2312 (A0A1W1WH99), SAMN00768000_2510 (A0A1W1WI08)
  precorrin-2 + NAD(+) = sirohydrochlorin + NADH + 2 H(+) [RHEA:15613]

Pathway: siroheme biosynthesis (porphyrin-containing compound metabolism) in Sulfobacillus thermosulfidooxidans DSM 9293.
